Organism: Ophiocordyceps sinensis. Proteins placed by automatic annotation (unreviewed entries).

Sub-pathway: L-alpha-aminoadipate from 2-oxoglutarate
Step 1 of 5: homocitrate synthase (EC 2.3.3.14). Genes: G6O67_005934 (A0A8H4PM02)
  acetyl-CoA + 2-oxoglutarate + H2O = (2R)-homocitrate + CoA + H(+) [RHEA:12929]

Sub-pathway: L-lysine from L-alpha-aminoadipate (fungal route)
Step 1 of 3: L-aminoadipate-semialdehyde dehydrogenase (EC 1.2.1.31); L-2-aminoadipate reductase (EC 1.2.1.95). Genes: G6O67_005859 (A0A8H4LXT1)
  (S)-2-amino-6-oxohexanoate + NAD(+) + H2O = L-2-aminoadipate + NADH + 2 H(+) [RHEA:12308]
  (S)-2-amino-6-oxohexanoate + AMP + diphosphate + NADP(+) = L-2-aminoadipate + NADPH + ATP + H(+) [RHEA:46936]
  (S)-2-amino-6-oxohexanoate + NADP(+) + H2O = L-2-aminoadipate + NADPH + 2 H(+) [RHEA:12304]
Step 3 of 3: saccharopine dehydrogenase (NAD(+), L-lysine-forming) (EC 1.5.1.7). Genes: G6O67_004955 (A0A8H4PQH3), G6O67_001051 (A0A8H4PWM1)
  L-saccharopine + NAD(+) + H2O = L-lysine + 2-oxoglutarate + NADH + H(+) [RHEA:12440]

Pathway: L-lysine biosynthesis via AAA pathway (amino-acid biosynthesis) in Ophiocordyceps sinensis.
